Protein modification > phosphorylation > TKL protein kinase superfamily > LRR-XIII protein kinase families > protein kinase (LRR-XIIIb)
Brassica napus, MapMan bin assignment (PLAZA 5.0)

Identifier: 18.4.1.13.2
Parent bin: Protein modification > phosphorylation > TKL protein kinase superfamily > LRR-XIII protein kinase families

Genes assigned to this bin (6):
- C09p69290
- A09p55250
- C08p38180
- A10p28940
- C03p64640
- A06p28950
